Mannose type O-glycan biosynthesis - Clinocottus analis (woolly sculpin)
KEGG pathway cana00515
Organism: Clinocottus analis (woolly sculpin) (Eukaryotes > Animals > Fishes > other Teleostei)
Projected from a reference pathway through KEGG orthologs, so not all of it need apply to this organism.
Class: Metabolism > Glycan biosynthesis and metabolism

[O-glycan biosynthesis, mannose type (core M3) (module M00872, complete in this genome)]
1. Dolichyl phosphate D-mannose + [Protein]-L-serine => (Man)1 (Ser/Thr)1. Dolichyl phosphate D-mannose + [Protein]-L-serine <=> Dolichyl phosphate + G13027 (R07620, EC 2.4.1.109). Catalysed by dolichyl-phosphate-mannose-protein mannosyltransferase: pomt2 (137788249), pomt1 (137803322).
2. (Man)1 (Ser/Thr)1 => (GlcNAc)1 (Man)1 (Ser/Thr)1. UDP-N-acetyl-D-glucosamine + G13027 <=> UDP + G13087 (R11407, EC 2.4.1.312). Catalysed by protein O-mannose beta-1,4-N-acetylglucosaminyltransferase: pomgnt2 (137781506).
3. (GlcNAc)1 (Man)1 (Ser/Thr)1 => O-mannose core M3. G13087 + UDP-N-acetyl-D-galactosamine <=> O-mannose core M3 + UDP (R12292, EC 2.4.1.313). Catalysed by beta-1,3-N-acetylgalactosaminyltransferase 2: b3galnt2 (137779877).
4. O-mannose core M3 => Phospho-core M3. O-mannose core M3 + ATP <=> Phospho-core M3 + ADP (R12293, EC 2.7.1.183). Catalysed by glycoprotein-mannosyl O6-kinase: pomk (137783440).
5. New starting compound: CTP + D-Ribitol 5-phosphate => CDP-ribitol. CTP + D-Ribitol 5-phosphate <=> Diphosphate + CDP-ribitol (R02921, EC 2.7.7.40). Catalysed by D-ribitol-5-phosphate cytidylyltransferase: crppa (137781271).
6. CDP-ribitol + Phospho-core M3 => (GalNAc)1 (GlcNAc)1 (Man)1 (Rib-ol)1 (P)2 (Ser/Thr)1. Phospho-core M3 + CDP-ribitol <=> G13093 + CMP (R12294, EC 2.7.8.-). Catalysed by fukutin: fktn (137784228).
7. (GalNAc)1 (GlcNAc)1 (Man)1 (Rib-ol)1 (P)2 (Ser/Thr)1 => (GalNAc)1 (GlcNAc)1 (Man)1 (Rib-ol)2 (P)3 (Ser/Thr)1. G13093 + CDP-ribitol <=> G13094 + CMP (R12295, EC 2.7.8.-). Catalysed by fukutin-related protein: fkrp (137790195).
8. (GalNAc)1 (GlcNAc)1 (Man)1 (Rib-ol)2 (P)3 (Ser/Thr)1 => (GalNAc)1 (GlcNAc)1 (Man)1 (Rib-ol)2 (Xyl)1 (P)3 (Ser/Thr)1. UDP-D-xylose + G13094 <=> UDP + G13095 (R12244, EC 2.4.2.61). Catalysed by alpha-dystroglycan beta1,4-xylosyltransferase: rxylt1 (137804597).
9. (GalNAc)1 (GlcNAc)1 (Man)1 (Rib-ol)2 (Xyl)1 (P)3 (Ser/Thr)1 => (GalNAc)1 (GlcA)1 (GlcNAc)1 (Man)1 (Rib-ol)2 (Xyl)1 (P)3 (Ser/Thr)1. G13095 + UDP-D-glucuronate <=> G13096 + UDP (R12296, EC 2.4.1.-). Catalysed by beta-1,4-glucuronyltransferase 1: b4gat1 (137792185).
10. (GalNAc)1 (GlcA)1 (GlcNAc)1 (Man)1 (Rib-ol)2 (Xyl)1 (P)3 (Ser/Thr)1 => (GalNAc)1 (GlcA)1 (GlcNAc)1 (Man)1 (Rib-ol)2 (Xyl)2 (P)3 (Ser/Thr)1. G13096 + UDP-D-xylose <=> G13097 + UDP (R12297, EC 2.4.2.-). Catalysed by glycosyltransferase-like protein LARGE: large1 (137791652), large2 (137798108).
11. (GalNAc)1 (GlcA)1 (GlcNAc)1 (Man)1 (Rib-ol)2 (Xyl)2 (P)3 (Ser/Thr)1 => (GalNAc)1 (GlcA)2 (GlcNAc)1 (Man)1 (Rib-ol)2 (Xyl)2 (P)3 (Ser/Thr)1. G13097 + UDP-D-glucuronate <=> G13098 + UDP (R12298, EC 2.4.1.-). Catalysed by glycosyltransferase-like protein LARGE: large1, large2.

[Further reactions]
(Man)1 (Ser/Thr)1 => (GlcNAc)1 (Man)1 (Ser/Thr)1. UDP-N-acetyl-D-glucosamine + G13027 <=> UDP + G13026 (R07619, EC 2.4.1.-). Catalysed by beta-1,2-N-acetylglucosaminyltransferase: pomgnt1 (137793552).
(GlcNAc)1 (Man)1 (Ser/Thr)1 => (GlcNAc)2 (Man)1 (Ser/Thr)1. UDP-N-acetyl-D-glucosamine + G13026 <=> UDP + G13028 (R07621, EC 2.4.1.-). Catalysed by mannosyl alpha-1,6-glycoprotein beta-1,6-N-acetyl-glucosaminyltransferase, isozyme B: 137795180.

[Other genes on the map]
b3gat1a (137790488): galactosylgalactosylxylosylprotein 3-beta-glucuronosyltransferase 1 [K00735; EC 2.4.1.135]
137802643: galactosylgalactosylxylosylprotein 3-beta-glucuronosyltransferase 1 [K00735; EC 2.4.1.135]
st3gal3a (137795613): N-acetyllactosaminide alpha-2,3-sialyltransferase (sialyltransferase 6) [K00781; EC 2.4.3.6]
st3gal3b (137802745): N-acetyllactosaminide alpha-2,3-sialyltransferase (sialyltransferase 6) [K00781; EC 2.4.3.6]
137784745: 4-galactosyl-N-acetylglucosaminide 3-alpha-L-fucosyltransferase 9-like [K03663; EC 2.4.1.152]
137788870: beta-1,4-galactosyltransferase 1 [K07966; EC 2.4.1.22, 2.4.1.90, 2.4.1.38, 2.4.1.-]
b4galt1l (137804812): beta-1,4-galactosyltransferase 1 [K07966; EC 2.4.1.22, 2.4.1.90, 2.4.1.38, 2.4.1.-]
b4galt2 (137804141): beta-1,4-galactosyltransferase 2 [K07967; EC 2.4.1.22, 2.4.1.90, 2.4.1.38, 2.4.1.-]
si:dkey-199f5.8 (137781200): beta-1,4-galactosyltransferase 3 [K07968; EC 2.4.1.90, 2.4.1.38, 2.4.1.-]
b4galt3 (137799871): beta-1,4-galactosyltransferase 3 [K07968; EC 2.4.1.90, 2.4.1.38, 2.4.1.-]
chst10 (137794258): carbohydrate 3-sulfotransferase 10 [K09674; EC 2.8.2.-]
b3gat2 (137779686): galactosylgalactosylxylosylprotein 3-beta-glucuronosyltransferase 2 [K10157; EC 2.4.1.135]

[Modules complete in this genome]
O-glycan biosynthesis, mannose type (core M3) (M00872)
